A KEGG organism pathway
Organism: Neisseria cinerea (Prokaryotes > Bacteria > Betaproteobacteria > Neisseria)
The steps and any description are KEGG's general ones. This genome's genes are matched to them by orthology.

## Reactions
  1-Acyl-sn-glycerol 3-phosphate => Phosphatidate. Phosphatidate + CoA <=> 1-Acyl-sn-glycerol 3-phosphate + Acyl-CoA (R02241, EC 2.3.1.51). Catalysed by 1-acyl-sn-glycerol-3-phosphate acyltransferase: plsC_1 (NCTC10294_00807), plsC_2 (NCTC10294_01355).
  Acyl phosphate + sn-Glycerol 3-phosphate => 1-Acyl-sn-glycerol 3-phosphate. Acyl phosphate + sn-Glycerol 3-phosphate <=> 1-Acyl-sn-glycerol 3-phosphate + Orthophosphate (R12241, EC 2.3.1.275). Catalysed by acyl phosphate:glycerol-3-phosphate acyltransferase: plsY (NCTC10294_00780).
  1,2-Diacyl-sn-glycerol => Phosphatidate. ATP + 1,2-Diacyl-sn-glycerol <=> ADP + Phosphatidate (R02240, EC 2.7.1.107). Catalysed by diacylglycerol kinase (ATP): dgkA (NCTC10294_01023).
  Acyl-[acyl-carrier protein] => Acyl phosphate. Acyl-[acyl-carrier protein] + Orthophosphate <=> Acyl phosphate + Acyl-carrier protein (R12240, EC 2.3.1.274). Catalysed by phosphate acyltransferase: plsX (NCTC10294_01796).

The pathway described above: Glycerolipid metabolism - Neisseria cinerea
KEGG pathway ncz00561
Class: Metabolism > Lipid metabolism
